Porphyrin and chlorophyll metabolism in Nitrosomonas sp. Is79A3
Subsystem of KBase model GCF_000219585.1, a genome-scale metabolic model of Nitrosomonas sp. Is79A3. It holds 26 reactions and 20 genes.
The model file names no subsystems; reactions are grouped by the subsystem or pathway that their identifiers have in BiGG, VMH, KEGG or MetaCyc, so a group may be only a fragment of its pathway.

- 4 H+ + UroporphyrinogenI <-> 4 CO2 + CoproporphyrinogenI in the cytosol. Uroporphyrinogen I carboxy-lyase (EC 4.1.1.37), encoded by NIT79A3_RS05670.
- 2 5-Aminolevulinate -> 2 H2O + H+ + Porphobilinogen in the cytosol. 5-aminolevulinate hydro-lyase (adding 5-aminolevulinate and cyclizing; porphobilinogen-forming) (EC 4.2.1.24), encoded by NIT79A3_RS13765.
- H2O + 4 Porphobilinogen -> 4 NH3 + Hydroxymethylbilane in the cytosol. porphobilinogen:(4-[2-carboxyethyl]-3-[carboxymethyl]pyrrol-2-yl)methyltransferase (hydrolysing) (EC 2.5.1.61, 4.3.1.8), encoded by NIT79A3_RS00630.
- Hydroxymethylbilane <-> H2O + UroporphyrinogenIII in the cytosol. Hydroxymethylbilane hydro-lyase(cyclizing) (EC 4.2.1.75), encoded by NIT79A3_RS00635.
- 4 H+ + UroporphyrinogenIII <-> 4 CO2 + CoproporphyrinogenIII in the cytosol. Uroporphyrinogen-III carboxy-lyase (EC 4.1.1.37), encoded by NIT79A3_RS05670.
- 2 S-Adenosyl-L-methionine + CoproporphyrinogenIII <-> 2 CO2 + 2 L-Methionine + ProtoporphyrinogenIX + 2 5'-Deoxyadenosine in the cytosol. coproporphyrinogen-III:S-adenosyl-L-methionine oxidoreductase(decarboxylating) (EC 1.3.98.3, 1.3.99.22), encoded by NIT79A3_RS17125.
- O2 + 2 H+ + CoproporphyrinogenIII <-> 2 H2O + 2 CO2 + ProtoporphyrinogenIX in the cytosol. Coproporphyrinogen:oxygen oxidoreductase(decarboxylating) (EC 1.3.3.3), encoded by NIT79A3_RS10150.
- 3 O2 + 2 ProtoporphyrinogenIX -> 6 H2O + 2 Protoporphyrin in the cytosol. Protoporphyrinogen-IX:oxygen oxidoreductase (EC 1.3.3.4), no gene assigned.
- Protoporphyrin + Fe2+ <-> Heme + 2 H+ in the cytosol. protoheme ferro-lyase (protoporphyrin-forming) (EC 4.99.1.1), encoded by NIT79A3_RS12750.
- H2O + Heme + Farnesyldiphosphate <-> PPi + H+ + hemeO in the cytosol. protoheme IX farnesyltransferase (EC 2.5.1.-), encoded by NIT79A3_RS01920.
- 5-Aminolevulinate <-> L-Glutamate1-semialdehyde in the cytosol. (S)-4-Amino-5-oxopentanoate 4,5-aminomutase (EC 5.4.3.8), encoded by NIT79A3_RS08400.
- NADPH + H+ + L-Glutamyl-tRNA-Glu <-> NADP + L-Glutamate1-semialdehyde + tRNA-Glu in the cytosol. L-glutamate-semialdehyde: NADP+ oxidoreductase(L-glutamyl-tRNA(Glu)-forming) (EC 1.2.1.70), encoded by NIT79A3_RS09600.
- ATP + L-Glutamate + tRNA-Glu -> PPi + AMP + H+ + L-Glutamyl-tRNA-Glu in the cytosol. L-Glutamate:tRNA(Glu) ligase (AMP-forming) (EC 6.1.1.17, 6.1.1.24), encoded by NIT79A3_RS08590.
- FMNH2 + 2 Cob(II)yrinate diamide <-> FMN + 3 H+ + 2 Cob(I)yrinate diamide in the cytosol. cob(II)yrinic acid-a,c-diamide:FMN oxidoreductase (EC 1.16.8.1), encoded by NIT79A3_RS13605.
- ATP + H+ + Cob(I)yrinate diamide <-> Triphosphate + Adenosyl cobyrinate diamide in the cytosol. ATP:cob(I)yrinic acid-a,c-diamide Cobeta-adenosyltransferase (EC 2.5.1.17), encoded by NIT79A3_RS14190.
- ATP + H+ + Cobinamide <-> Triphosphate + Adenosyl cobinamide in the cytosol. ATP:cobinamide Cobeta-adenosyltransferase (EC 2.5.1.17), encoded by NIT79A3_RS14190.
- ATP + Adenosyl cobinamide <-> ADP + H+ + Adenosyl cobinamide phosphate in the cytosol. Adenosyl cobinamide kinase (EC 2.7.1.156), encoded by NIT79A3_RS14200.
- GTP + Adenosyl cobinamide phosphate <-> PPi + H+ + Adenosylcobinamide-GDP in the cytosol. Adenosyl cobinamide phosphate guanyltransferase (EC 2.7.7.62), encoded by NIT79A3_RS14200.
- alpha-Ribazole + Adenosylcobinamide-GDP <-> H+ + GMP + Calomide in the cytosol. Adenosylcobalamin 5'-phosphate synthase (EC 2.7.8.26), encoded by NIT79A3_RS14215.
- GTP + Adenosyl cobinamide <-> GDP + H+ + Adenosyl cobinamide phosphate in the cytosol. rxn04413 (EC 2.7.1.156), encoded by NIT79A3_RS14200.
- 4 H2O + 4 ATP + 4 L-Glutamine + Adenosyl cobyrinate diamide <-> 4 ADP + 4 Phosphate + 4 L-Glutamate + 4 H+ + Adenosylcobyric acid in the cytosol. adenosylcobyric acid synthase (glutamine-hydrolysing) (EC 6.3.5.10), encoded by NIT79A3_RS14195.
- Nicotinate ribonucleotide + Dimethylbenzimidazole <-> H+ + Niacin + alpha-Ribazole 5'-phosphate in the cytosol. Nicotinate-nucleotide:dimethylbenzimidazole phospho-D-ribosyltransferase (EC 2.4.2.21), encoded by NIT79A3_RS14205.
- H2O + alpha-Ribazole 5'-phosphate -> Phosphate + alpha-Ribazole in the cytosol. alpha-ribazole 5-phosphate phosphatase (EC 3.1.3.73), encoded by NIT79A3_RS14210 and NIT79A3_RS00955.
- 2 H+ + Siroheme <-> Sirohydrochlorin + Fe2+ in the cytosol. S-Adenosyl-L-methionine:uroporphyrin-III C-methyltransferase (EC 4.99.1.4), encoded by NIT79A3_RS03030.
- NAD + Precorrin 2 -> NADH + 2 H+ + Sirohydrochlorin in the cytosol. S-Adenosyl-L-methionine:uroporphyrin-III C-methyltransferase (EC 1.3.1.76), no gene assigned.
- 2 H2O + 4 fe3 -> O2 + 4 H+ + 4 Fe2+ in the cytosol. Fe(II):oxygen oxidoreductase (EC 1.16.3.1), no gene assigned.